Organism: Roseovarius halotolerans. Proteins placed by automatic annotation (unreviewed entries).

Sub-pathway: (S)-dihydroorotate from bicarbonate
Step 1 of 3: carbamoyl-phosphate synthase (glutamine-hydrolyzing) (EC 6.3.5.5); glutaminase (EC 3.5.1.2). Genes: carA (ROH8110_00499, A0A1X6YCL2)
  hydrogencarbonate + L-glutamine + 2 ATP + H2O = carbamoyl phosphate + L-glutamate + 2 ADP + phosphate + 2 H(+) [RHEA:18633]
  L-glutamine + H2O = L-glutamate + NH4(+) [RHEA:15889]
Step 1 of 3: carbamoyl-phosphate synthase (glutamine-hydrolyzing) (EC 6.3.5.5); carbamoyl-phosphate synthase (ammonia) (EC 6.3.4.16). Genes: carB (ROH8110_02935, A0A1X6ZLN9)
  hydrogencarbonate + L-glutamine + 2 ATP + H2O = carbamoyl phosphate + L-glutamate + 2 ADP + phosphate + 2 H(+) [RHEA:18633]
  hydrogencarbonate + NH4(+) + 2 ATP = carbamoyl phosphate + 2 ADP + phosphate + 2 H(+) [RHEA:18029]
Step 2 of 3: aspartate carbamoyltransferase (EC 2.1.3.2). Genes: pyrB (ROH8110_01509, A0A1X6YUR5)
  carbamoyl phosphate + L-aspartate = N-carbamoyl-L-aspartate + phosphate + H(+) [RHEA:20013]
Step 3 of 3: dihydroorotase (EC 3.5.2.3). Genes: pyrC_1 (ROH8110_00943, A0A1X6YJS6)
  (S)-dihydroorotate + H2O = N-carbamoyl-L-aspartate + H(+) [RHEA:24296]

Sub-pathway: orotate from (S)-dihydroorotate (quinone route)
Step 1 of 1: dihydroorotate dehydrogenase (quinone) (EC 1.3.5.2). Genes: pyrD (ROH8110_02817, A0A1X6ZHZ6)
  (S)-dihydroorotate + a quinone = orotate + a quinol [RHEA:30187]

Sub-pathway: UMP from orotate
Step 1 of 2: orotate phosphoribosyltransferase (EC 2.4.2.10). Genes: pyrE (ROH8110_00942, A0A1X6YKN2)
  orotidine 5'-phosphate + diphosphate = orotate + 5-phospho-alpha-D-ribose 1-diphosphate [RHEA:10380]
Step 2 of 2: orotidine-5'-phosphate decarboxylase (EC 4.1.1.23). Genes: pyrF (ROH8110_01848, A0A1X6YZW4)
  orotidine 5'-phosphate + H(+) = UMP + CO2 [RHEA:11596]

Pathway: UMP biosynthesis via de novo pathway (pyrimidine metabolism) in Roseovarius halotolerans.
